Phosphatidylglycerol biosynthesis in Laccaria amethystina LaAM-08-1

Class: Phospholipid metabolism. Proteins placed by automatic annotation (unreviewed entries).

Sub-pathway: phosphatidylglycerol from CDP-diacylglycerol
Step 1 of 2: CDP-diacylglycerol--glycerol-3-phosphate 1-phosphatidyltransferase (EC 2.7.8.5). Genes: K443DRAFT_220581 (A0A0C9XQ56)
  a CDP-1,2-diacyl-sn-glycerol + sn-glycerol 3-phosphate = a 1,2-diacyl-sn-glycero-3-phospho-(1'-sn-glycero-3'-phosphate) + CMP + H(+) [RHEA:12593]
